# Taurine and hypotaurine metabolism - Staphylococcus saprophyticus
KEGG pathway ssp00430
Organism: Staphylococcus saprophyticus (Prokaryotes > Bacteria > Bacilli > Staphylococcus)
Genes are placed on KEGG's reference pathway by orthology. The organism may not use every step.
Class: Metabolism > Metabolism of other amino acids

Phosphate acetyltransferase-acetate kinase pathway, acetyl-CoA => acetate (module M00579, complete in this genome):
(1) Acetyl-CoA <=> Acetyl phosphate. Acetyl-CoA + Orthophosphate <=> CoA + Acetyl phosphate (R00230, EC 2.3.1.8). Catalysed by phosphate acetyltransferase: SSP2124.
(2) Acetyl phosphate <=> Acetate. ATP + Acetate <=> ADP + Acetyl phosphate (R00315, EC 2.7.2.1). Catalysed by acetate kinase: SSP1054.

Further reactions:
L-Glutamate => 2-Oxoglutarate. L-Glutamate + NAD+ + H2O <=> 2-Oxoglutarate + Ammonia + NADH + H+ (R00243, EC 1.4.1.2). Catalysed by glutamate dehydrogenase: SSP1817, SSP2174.
Taurine => 5-L-Glutamyl-taurine. (5-L-Glutamyl)-peptide + Taurine <=> Peptide + 5-L-Glutamyl-taurine (R01687, EC 2.3.2.2). Catalysed by gamma-glutamyltranspeptidase / glutathione hydrolase: SSP0352.
L-Alanine <=> Pyruvate. L-Alanine + NAD+ + H2O <=> Pyruvate + Ammonia + NADH + H+ (R00396, EC 1.4.1.1). Catalysed by alanine dehydrogenase: SSP1057.

Modules complete in this genome:
Phosphate acetyltransferase-acetate kinase pathway, acetyl-CoA => acetate (M00579)
